# Valine, leucine and isoleucine biosynthesis - Desulfoferula mesophila
KEGG pathway dmp00290
Organism: Desulfoferula mesophila (Prokaryotes > Bacteria > Thermodesulfobacteriota > Desulfoferula)
Projected from a reference pathway through KEGG orthologs, so not all of it need apply to this organism.
Class: Metabolism > Amino acid metabolism

Valine/isoleucine biosynthesis, pyruvate => valine / 2-oxobutanoate => isoleucine (module M00019, complete in this genome):
1. Pyruvate => (S)-2-Acetolactate. (S)-2-Acetolactate + CO2 <=> 2 Pyruvate (R00226, EC 2.2.1.6). Catalysed by acetolactate synthase I/II/III large subunit: FAK_08300, ilvB (FAK_26770), FAK_39980, FAK_40050, FAK_40060, ilvB (FAK_41680); acetolactate synthase I/III small subunit: FAK_41690.
2. (S)-2-Acetolactate <=> 3-Hydroxy-3-methyl-2-oxobutanoic acid (R05071, EC 1.1.1.86). Catalysed by ketol-acid reductoisomerase: ilvC (FAK_41700).
3. 3-Hydroxy-3-methyl-2-oxobutanoic acid <=> (R)-2,3-Dihydroxy-3-methylbutanoate. (R)-2,3-Dihydroxy-3-methylbutanoate + NADP+ <=> 3-Hydroxy-3-methyl-2-oxobutanoic acid + NADPH + H+ (R04440, EC 1.1.1.86). Catalysed by ketol-acid reductoisomerase: ilvC.
Alternative to steps 2-3: (S)-2-Acetolactate => (R)-2,3-Dihydroxy-3-methylbutanoate. (R)-2,3-Dihydroxy-3-methylbutanoate + NADP+ <=> (S)-2-Acetolactate + NADPH + H+ (R04439, EC 1.1.1.86). Catalysed by ketol-acid reductoisomerase: ilvC.
4. (R)-2,3-Dihydroxy-3-methylbutanoate => 3-Methyl-2-oxobutanoic acid. (R)-2,3-Dihydroxy-3-methylbutanoate <=> 3-Methyl-2-oxobutanoic acid + H2O (R04441, EC 4.2.1.9). Catalysed by dihydroxy-acid dehydratase: ilvD (FAK_06540), ilvD (FAK_16720), ilvD (FAK_41670).
5. 3-Methyl-2-oxobutanoic acid => L-Valine. L-Valine + 2-Oxoglutarate <=> 3-Methyl-2-oxobutanoic acid + L-Glutamate (R01214, EC 2.6.1.42). Catalysed by branched-chain amino acid aminotransferase: FAK_38240, ilvK (FAK_38800).
6. New starting compound: 2-Oxobutanoate => (S)-2-Aceto-2-hydroxybutanoate. Pyruvate + 2-Oxobutanoate <=> (S)-2-Aceto-2-hydroxybutanoate + CO2 (R08648, EC 2.2.1.6). Catalysed by acetolactate synthase I/II/III large subunit: FAK_08300, ilvB, FAK_39980, FAK_40050, FAK_40060; acetolactate synthase I/III small subunit: FAK_41690.
7. (S)-2-Aceto-2-hydroxybutanoate <=> (R)-3-Hydroxy-3-methyl-2-oxopentanoate (R05069, EC 1.1.1.86). Catalysed by ketol-acid reductoisomerase: ilvC.
8. (R)-3-Hydroxy-3-methyl-2-oxopentanoate <=> (R)-2,3-Dihydroxy-3-methylpentanoate. (R)-2,3-Dihydroxy-3-methylpentanoate + NADP+ <=> (R)-3-Hydroxy-3-methyl-2-oxopentanoate + NADPH + H+ (R05068, EC 1.1.1.86). Catalysed by ketol-acid reductoisomerase: ilvC.
9. (R)-2,3-Dihydroxy-3-methylpentanoate => (S)-3-Methyl-2-oxopentanoic acid. (R)-2,3-Dihydroxy-3-methylpentanoate <=> (S)-3-Methyl-2-oxopentanoic acid + H2O (R05070, EC 4.2.1.9). Catalysed by dihydroxy-acid dehydratase: ilvD.
10. (S)-3-Methyl-2-oxopentanoic acid => L-Isoleucine. L-Isoleucine + 2-Oxoglutarate <=> (S)-3-Methyl-2-oxopentanoic acid + L-Glutamate (R02199, EC 2.6.1.42). Catalysed by branched-chain amino acid aminotransferase: FAK_38240, ilvK.

Leucine biosynthesis, 2-oxoisovalerate => 2-oxoisocaproate (module M00432, complete in this genome):
1. 3-Methyl-2-oxobutanoic acid + Acetyl-CoA => alpha-Isopropylmalate. alpha-Isopropylmalate + CoA <=> Acetyl-CoA + 3-Methyl-2-oxobutanoic acid + H2O (R01213, EC 2.3.3.13). Catalysed by 2-isopropylmalate synthase: FAK_01750, leuA (FAK_33200).
2. alpha-Isopropylmalate <=> (2R,3S)-3-Isopropylmalate. alpha-Isopropylmalate <=> 2-Isopropylmaleate + H2O (R03968, EC 4.2.1.33). Catalysed by 3-isopropylmalate/(R)-2-methylmalate dehydratase large subunit: leuC (FAK_33210), leuC (FAK_41710); 3-isopropylmalate/(R)-2-methylmalate dehydratase small subunit: leuD (FAK_33220), leuD (FAK_41720). Then: (2R,3S)-3-Isopropylmalate <=> 2-Isopropylmaleate + H2O (R04001, EC 4.2.1.33). Catalysed by 3-isopropylmalate/(R)-2-methylmalate dehydratase large subunit: leuC; 3-isopropylmalate/(R)-2-methylmalate dehydratase small subunit: leuD.
3. (2R,3S)-3-Isopropylmalate => 4-Methyl-2-oxopentanoate. (2R,3S)-3-Isopropylmalate + NAD+ <=> (2S)-2-Isopropyl-3-oxosuccinate + NADH + H+ (R04426, EC 1.1.1.85). Catalysed by 3-isopropylmalate dehydrogenase: FAK_41730. Then: 4-Methyl-2-oxopentanoate + CO2 <=> (2S)-2-Isopropyl-3-oxosuccinate (R01652). Non-enzymatic.

Isoleucine biosynthesis, pyruvate => 2-oxobutanoate (module M00535, partly present):
1. Pyruvate => (R)-2-Methylmalate. Reaction R07399. No gene is listed for this step.
2. (R)-2-Methylmalate => 2-Methylmaleate. (R)-2-Methylmalate <=> 2-Methylmaleate + H2O (R03896, EC 4.2.1.35). Catalysed by 3-isopropylmalate/(R)-2-methylmalate dehydratase large subunit: leuC; 3-isopropylmalate/(R)-2-methylmalate dehydratase small subunit: leuD.
3. 2-Methylmaleate => D-erythro-3-Methylmalate. 2-Methylmaleate + H2O <=> D-erythro-3-Methylmalate (R03898, EC 4.2.1.35). Catalysed by 3-isopropylmalate/(R)-2-methylmalate dehydratase large subunit: leuC; 3-isopropylmalate/(R)-2-methylmalate dehydratase small subunit: leuD.
4. D-erythro-3-Methylmalate => 2-Oxobutanoate. 2-Oxobutanoate + CO2 + NADH + H+ <=> D-erythro-3-Methylmalate + NAD+ (R00994, EC 1.1.1.85). Catalysed by 3-isopropylmalate dehydrogenase: FAK_41730.

Further reactions:
L-Leucine <=> 4-Methyl-2-oxopentanoate. L-Leucine + 2-Oxoglutarate <=> 4-Methyl-2-oxopentanoate + L-Glutamate (R01090, EC 2.6.1.42). Catalysed by branched-chain amino acid aminotransferase: FAK_38240, ilvK.

Modules complete in this genome:
Valine/isoleucine biosynthesis, pyruvate => valine / 2-oxobutanoate => isoleucine (M00019)
Leucine biosynthesis, 2-oxoisovalerate => 2-oxoisocaproate (M00432)
